Organism: Daucus carota
Source: MapMan bin assignment (PLAZA 5.0)

Susceptibility factor (2):
DCAR_019527 DCAR_020969

Resistance factor (2):
DCAR_006384, DCAR_019061

MapMan bin: External stimuli response > virus > virus infection
Identifier: 26.11.3
Parent bin: External stimuli response > virus
Child terms with annotated genes: External stimuli response > virus > virus infection > susceptibility factor (EXA1) (2); External stimuli response > virus > virus infection > resistance factor (BTR1) (2)
